Organism: Sisymbrium irio
Source: PlantRegMap
Method: promoter scan with the factor's binding motif, no further support

Genes with the motif in their promoter (979):
676695254, 676695458, 676695900, 676696510, 676697298, 676697336, 676697338, 676697872, 676697984, 676698452, 676698484, 676698538, 676699104, 676699222, 676699346, 676699474, 676699658, 676699974, 676700010, 676700438, 676700728, 676701052, 676701236, 676701468, 676701524,
676701628, 676701652, 676701656, 676701774, 676701920, 676702026, 676702232, 676702238, 676702288, 676702616, 676703210, 676703520, 676703832, 676703874, 676704226, 676704312, 676704466, 676704468, 676704556, 676704698, 676704904, 676705088, 676705304, 676705374, 676705434,
676705470, 676705612, 676705616, 676705662, 676705838, 676705988, 676706020, 676706038, 676706062, 676706074, 676706116, 676706172, 676706334, 676706780, 676706982, 676707092, 676707102, 676707182, 676707216, 676707508, 676707586, 676707622, 676707818, 676707910, 676707912,
676708358, 676708438, 676708440, 676708478, 676708520, 676708646, 676708838, 676708840, 676708852, 676709036, 676709068, 676709076, 676709258, 676709430, 676709450, 676709478, 676709672, 676709674, 676709740, 676709776, 676709818, 676709828, 676709942, 676709946, 676710340,
676710360, 676710514, 676710536, 676710584, 676710606, 676710608, 676710682, 676710764, 676710916, 676710918, 676710920, 676710978, 676710986, 676711130, 676711318, 676711414, 676711416, 676711440, 676711644, 676711904, 676711938, 676712412, 676712458, 676712538, 676712670,
676712742, 676712754, 676712826, 676712924, 676713058, 676713132, 676713310, 676713392, 676713538, 676713614, 676713644, 676713816, 676713826, 676713832, 676713910, 676713912, 676713932, 676713950, 676714102, 676714234, 676714292, 676714366, 676714380, 676714458, 676714572,
676714654, 676714970, 676715006, 676715082, 676715192, 676715194, 676715496, 676715584, 676715634, 676715762, 676716148, 676716408, 676716580, 676716608, 676716726, 676716766, 676716948, 676717030, 676717058, 676717068, 676717070, 676717296, 676717342, 676717506, 676717672,
676717674, 676717816, 676717834, 676717904, 676717958, 676718086, 676718148, 676718174, 676718236, 676718292, 676718364, 676718424, 676718682, 676718750, 676718850, 676718880, 676718890, 676719030, 676719086, 676719336, 676719364, 676719434, 676719466, 676719488, 676719506,
676719508, 676719538, 676719614, 676719616, 676719958, 676719972, 676720028, 676720058, 676720124, 676720632, 676720756, 676721102, 676721104, 676721106, 676721182, 676721202, 676721236, 676721302, 676721326, 676721366, 676721622, 676721634, 676721932, 676722018, 676722168,
676722284, 676722342, 676723356, 676723454, 676723466, 676723468, 676723478, 676723522, 676723530, 676723740, 676723742, 676723964, 676724124, 676724426, 676724462, 676724754, 676724816, 676725376, 676725382, 676725482, 676725880, 676726196, 676726216, 676726500, 676726538,
676726702, 676726780, 676726958, 676726982, 676726990, 676726992, 676727146, 676727304, 676727570, 676727576, 676727606, 676727666, 676727714, 676727866, 676728176, 676728346, 676728488, 676728708, 676728804, 676729140, 676729158, 676729588, 676729710, 676729818, 676729866,
676729900, 676729952, 676730196, 676730516, 676730518, 676730670, 676730736, 676730760, 676730784, 676730798, 676730862, 676731018, 676731086, 676731172, 676731174, 676731206, 676731410, 676731422, 676731584, 676731716, 676731728, 676731806, 676731808, 676731998, 676732136,
676732190, 676732310, 676732502, 676732558, 676732604, 676732608, 676732610, 676732862, 676733032, 676733308, 676733344, 676733362, 676733424, 676733426, 676733488, 676733546, 676733552, 676733628, 676733710, 676733882, 676733982, 676734032, 676734202, 676734228, 676734230,
676734256, 676734352, 676734556, 676734558, 676734716, 676735018, 676735030, 676735240, 676735264, 676735352, 676735368, 676735442, 676735470, 676735608, 676735708, 676735738, 676735740, 676735786, 676735794, 676735796, 676735886, 676736064, 676736138, 676736192, 676736300,
676736340, 676736498, 676736602, 676736734, 676736900, 676737098, 676737104, 676737320, 676737444, 676737644, 676737646, 676737700, 676737762, 676737820, 676738072, 676738190, 676738308, 676738310, 676738318, 676738510, 676738544, 676738624, 676738632, 676738748, 676738790,
676738798, 676739072, 676739110, 676739228, 676739400, 676739618, 676739656, 676739776, 676739780, 676739798, 676739836, 676740004, 676740110, 676740132, 676740240, 676740456, 676740536, 676740538, 676740750, 676740784, 676740810, 676740968, 676741160, 676741258, 676741290,
676741420, 676741554, 676741670, 676741734, 676741744, 676741790, 676741854, 676741906, 676741972, 676741976, 676741978, 676742058, 676742200, 676742266, 676742284, 676742368, 676742406, 676742592, 676742622, 676742756, 676742870, 676742986, 676743086, 676743144, 676743168,
676743310, 676743420, 676743668, 676743694, 676743726, 676743858, 676743886, 676744012, 676744014, 676744066, 676744172, 676744276, 676744358, 676744380, 676744480, 676744528, 676744550, 676744622, 676744790, 676744930, 676744932, 676745048, 676745050, 676745196, 676745200,
676745258, 676745278, 676745576, 676745696, 676745772, 676745842, 676745896, 676745996, 676746014, 676746106, 676746118, 676746308, 676746524, 676746562, 676746598, 676746692, 676746756, 676746800, 676746810, 676746962, 676747136, 676747168, 676747410, 676747436, 676747624,
676747770, 676747996, 676748078, 676748082, 676748084, 676748128, 676748296, 676748316, 676748376, 676748390, 676748426, 676748428, 676748432, 676748814, 676748852, 676748882, 676749266, 676749424, 676749504, 676749506, 676749548, 676749550, 676749582, 676749588, 676749614,
676749616, 676749702, 676749892, 676749914, 676750100, 676750110, 676750134, 676750348, 676750458, 676750558, 676750572, 676750624, 676750658, 676750798, 676750846, 676750854, 676750856, 676750954, 676750998, 676751154, 676751176, 676751182, 676751368, 676751372, 676751374,
676751424, 676751572, 676751580, 676751584, 676751660, 676751730, 676751836, 676752142, 676752204, 676752222, 676752334, 676752430, 676752438, 676752576, 676752690, 676752748, 676752768, 676752774, 676752974, 676752980, 676753208, 676753214, 676753216, 676753488, 676753554,
676753862, 676753940, 676754078, 676754082, 676754132, 676754218, 676754262, 676754448, 676754460, 676754462, 676754464, 676754516, 676754556, 676754836, 676755002, 676755018, 676755026, 676755432, 676755462, 676755502, 676755714, 676755804, 676755826, 676755898, 676755930,
676756062, 676756130, 676756170, 676756182, 676756434, 676756468, 676756508, 676756520, 676756990, 676757264, 676757468, 676757496, 676757526, 676757544, 676757602, 676757696, 676757820, 676757832, 676757838, 676757842, 676757844, 676757870, 676758016, 676758078, 676758098,
676758148, 676758314, 676758358, 676758360, 676758528, 676758702, 676758708, 676759360, 676759378, 676759380, 676759426, 676759448, 676759484, 676759578, 676759728, 676759788, 676759800, 676759900, 676759974, 676760192, 676760214, 676760252, 676760460, 676760516, 676760728,
676760750, 676760760, 676760856, 676760898, 676760902, 676760922, 676761086, 676761122, 676761180, 676761188, 676761368, 676761452, 676761472, 676761480, 676761546, 676761574, 676761778, 676762286, 676762316, 676762318, 676762362, 676762390, 676762422, 676762442, 676762496,
676762540, 676762578, 676762586, 676762642, 676762934, 676763402, 676763480, 676763590, 676763606, 676763652, 676763682, 676763804, 676763820, 676763872, 676763926, 676763944, 676764198, 676764200, 676764216, 676764292, 676764348, 676764410, 676764412, 676764414, 676764420,
676764574, 676764636, 676764824, 676765178, 676765212, 676765358, 676765400, 676765496, 676765498, 676765510, 676765512, 676765816, 676765834, 676765838, 676765866, 676765886, 676766028, 676766030, 676766254, 676766262, 676766300, 676766360, 676766784, 676766860, 676766892,
676766966, 676767120, 676767282, 676767310, 676767314, 676767674, 676767738, 676767812, 676768106, 676768112, 676768174, 676768210, 676768258, 676768260, 676768304, 676768410, 676768436, 676768930, 676769186, 676769218, 676769222, 676769654, 676769702, 676769704, 676769748,
676769828, 676770052, 676770124, 676770246, 676770248, 676770450, 676770452, 676770456, 676770558, 676770908, 676771172, 676771384, 676771490, 676771500, 676771636, 676771786, 676772014, 676772134, 676772294, 676772590, 676772596, 676772630, 676772636, 676772760, 676772768,
676772772, 676772928, 676773090, 676773156, 676773396, 676773500, 676773546, 676773904, 676773906, 676773910, 676773956, 676774112, 676774268, 676774346, 676774682, 676774858, 676775036, 676775134, 676775182, 676775184, 676775300, 676775504, 676775830, 676775854, 676776034,
676776036, 676776284, 676776398, 676776502, 676776606, 676776668, 676776694, 676776886, 676776974, 676777078, 676777130, 676777214, 676777226, 676777266, 676777288, 676777290, 676777330, 676777348, 676777402, 676777520, 676777522, 676777654, 676777958, 676778016, 676778054,
676778162, 676778264, 676778382, 676778424, 676778436, 676778454, 676778502, 676778820, 676778876, 676778890, 676778970, 676778976, 676779240, 676779486, 676779642, 676779674, 676779826, 676779882, 676779962, 676780120, 676780122, 676780220, 676780226, 676780254, 676780426,
676780430, 676780558, 676780880, 676780894, 676781130, 676781212, 676781304, 676781318, 676781508, 676781660, 676781668, 676781670, 676781708, 676781816, 676781818, 676781834, 676782094, 676782102, 676782104, 676782116, 676782246, 676782310, 676782390, 676782482, 676782532,
676782690, 676782996, 676783106, 676783152, 676783230, 676783302, 676783346, 676783488, 676783574, 676783626, 676783674, 676783684, 676783796, 676784002, 676784156, 676784196, 676784486, 676784672, 676784684, 676784742, 676784856, 676785030, 676785326, 676785346, 676785702,
676785750, 676785752, 676785774, 676785822, 676785828, 676785842, 676785950, 676785956, 676786116, 676786160, 676786256, 676786338, 676786456, 676786478, 676786574, 676786580, 676786724, 676786746, 676786788, 676786832, 676786938, 676787010, 676787154, 676787286, 676787334,
676787348, 676787402, 676787472, 676787730, 676787734, 676787770, 676787856, 676788286, 676788288, 676788366, 676788672, 676788702, 676788830, 676788846, 676788888, 676789018, 676789024, 676789102, 676789182, 676789198, 676789200, 676789608, 676789730, 676789792, 676789822,
676789830, 676789832, 676789834, 676789888, 676789920, 676789942, 676789962, 676790074, 676790076, 676790100, 676790124, 676790168, 676790170, 676790226, 676790342, 676790918, 676790964, 676791240, 676791252, 676791458, 676791482, 676791644, 676791656, 676792006, 676792168,
676792352, 676792396, 676792568, 676792570, 676792710, 676792826, 676792954, 676793036, 676793284, 676793292, 676793566, 676793826, 676793934, 676794076, 676794106, 676794194, 676794370, 676794386, 676794446, 676794534, 676794568, 676794650, 676794716, 676794754, 676794758,
676794922, 676794924, 676794930, 676794972

Regulon: 676750094 targets
